Organism: Malurus cyaneus samueli. Proteins placed by automatic annotation (unreviewed entries).

Member: Delta(14)-sterol reductase (EC 1.3.1.70). Genes: ENSMCSG00000010844.1 (A0A8C5X735)
  4,4-dimethyl-5alpha-cholesta-8,24-dien-3beta-ol + NADP(+) = 4,4-dimethyl-5alpha-cholesta-8,14,24-trien-3beta-ol + NADPH + H(+) [RHEA:18561]
  4,4-dimethyl-8,14-cholestadien-3beta-ol + NADPH + H(+) = 4,4-dimethyl-5alpha-cholest-8-en-3beta-ol + NADP(+) [RHEA:46812]
  5alpha-cholest-8,14-dien-3beta-ol + NADPH + H(+) = 5alpha-cholest-8-en-3beta-ol + NADP(+) [RHEA:46456]
Member: 7-dehydrocholesterol reductase (EC 1.3.1.21). Genes: ENSMCSG00000010159.1 (A0A8C5X6H0)
  cholesterol + NADP(+) = 7-dehydrocholesterol + NADPH + H(+) [RHEA:23984]
  7-dehydrodesmosterol + NADPH + H(+) = desmosterol + NADP(+) [RHEA:46740]

Pathway: cholesterol biosynthesis (steroid biosynthesis) in Malurus cyaneus samueli.
